IMP biosynthesis via de novo pathway in Desulfosarcina widdelii

Class: Purine metabolism. Proteins placed by automatic annotation (unreviewed entries).

Sub-pathway: 5-amino-1-(5-phospho-D-ribosyl)imidazole-4-carboxamide from 5-amino-1-(5-phospho-D-ribosyl)imidazole-4-carboxylate
Step 1 of 2: phosphoribosylaminoimidazolesuccinocarboxamide synthase (EC 6.3.2.6). Genes: purC (DSCW_09920, A0A5K7YYS1)
  5-amino-1-(5-phospho-D-ribosyl)imidazole-4-carboxylate + L-aspartate + ATP = (2S)-2-[5-amino-1-(5-phospho-beta-D-ribosyl)imidazole-4-carboxamido]succinate + ADP + phosphate + 2 H(+) [RHEA:22628]
Step 2 of 2: adenylosuccinate lyase (EC 4.3.2.2). Genes: purB (DSCW_33200, A0A5K7Z7R1)
  (2S)-2-[5-amino-1-(5-phospho-beta-D-ribosyl)imidazole-4-carboxamido]succinate = 5-amino-1-(5-phospho-beta-D-ribosyl)imidazole-4-carboxamide + fumarate [RHEA:23920]
  N(6)-(1,2-dicarboxyethyl)-AMP = fumarate + AMP [RHEA:16853]

Sub-pathway: N(1)-(5-phospho-D-ribosyl)glycinamide from 5-phospho-alpha-D-ribose 1-diphosphate
Step 1 of 2: amidophosphoribosyltransferase (EC 2.4.2.14). Genes: purF (DSCW_34320, A0A5K7Z5N0), DSCW_39070 (A0A5K7Z6W6)
  5-phospho-beta-D-ribosylamine + L-glutamate + diphosphate = 5-phospho-alpha-D-ribose 1-diphosphate + L-glutamine + H2O [RHEA:14905]
Step 2 of 2: phosphoribosylamine--glycine ligase (EC 6.3.4.13); 5-(carboxyamino)imidazole ribonucleotide mutase (EC 5.4.99.18). Genes: purD (DSCW_64350, A0A5K7ZD07)
  5-phospho-beta-D-ribosylamine + glycine + ATP = N(1)-(5-phospho-beta-D-ribosyl)glycinamide + ADP + phosphate + H(+) [RHEA:17453]
  5-carboxyamino-1-(5-phospho-D-ribosyl)imidazole + H(+) = 5-amino-1-(5-phospho-D-ribosyl)imidazole-4-carboxylate [RHEA:13193]

Sub-pathway: N(2)-formyl-N(1)-(5-phospho-D-ribosyl)glycinamide from N(1)-(5-phospho-D-ribosyl)glycinamide (10-formyl THF route)
Step 1 of 1: phosphoribosylglycinamide formyltransferase 1 (EC 2.1.2.2). Genes: purN (DSCW_38560, A0A5K7Z8F1)
  N(1)-(5-phospho-beta-D-ribosyl)glycinamide + (6R)-10-formyltetrahydrofolate = N(2)-formyl-N(1)-(5-phospho-beta-D-ribosyl)glycinamide + (6S)-5,6,7,8-tetrahydrofolate + H(+) [RHEA:15053]

Sub-pathway: 5-amino-1-(5-phospho-D-ribosyl)imidazole from N(2)-formyl-N(1)-(5-phospho-D-ribosyl)glycinamide
Step 1 of 2: phosphoribosylformylglycinamidine synthase (EC 6.3.5.3). Genes: purSL (DSCW_67110, A0A5K7ZLV1)
  N(2)-formyl-N(1)-(5-phospho-beta-D-ribosyl)glycinamide + L-glutamine + ATP + H2O = 2-formamido-N(1)-(5-O-phospho-beta-D-ribosyl)acetamidine + L-glutamate + ADP + phosphate + H(+) [RHEA:17129]
Step 2 of 2: phosphoribosylformylglycinamidine cyclo-ligase (EC 6.3.3.1). Genes: purM (DSCW_64590, A0A5K7ZAH6)
  2-formamido-N(1)-(5-O-phospho-beta-D-ribosyl)acetamidine + ATP = 5-amino-1-(5-phospho-beta-D-ribosyl)imidazole + ADP + phosphate + H(+) [RHEA:23032]
